Organism: Evansella cellulosilytica DSM 2522. Proteins placed by automatic annotation (unreviewed entries).

Sub-pathway: L-glutamate 5-semialdehyde from L-glutamate
Step 1 of 2: glutamate 5-kinase (EC 2.7.2.11). Genes: proB (Bcell_2006, E6U0V6)
  L-glutamate + ATP = L-glutamyl 5-phosphate + ADP [RHEA:14877]
Step 2 of 2: glutamate-5-semialdehyde dehydrogenase (EC 1.2.1.41). Genes: proA (Bcell_2005, E6U0V5)
  L-glutamate 5-semialdehyde + phosphate + NADP(+) = L-glutamyl 5-phosphate + NADPH + H(+) [RHEA:19541]

Sub-pathway: L-proline from L-glutamate 5-semialdehyde
Step 1 of 1: pyrroline-5-carboxylate reductase (EC 1.5.1.2). Genes: proC (Bcell_1765, E6TXV2), proC (Bcell_3311, E6U1Q6)
  L-proline + NAD(+) = (S)-1-pyrroline-5-carboxylate + NADH + 2 H(+) [RHEA:14105]
  L-proline + NADP(+) = (S)-1-pyrroline-5-carboxylate + NADPH + 2 H(+) [RHEA:14109]

Pathway: L-proline biosynthesis (amino-acid biosynthesis) in Evansella cellulosilytica DSM 2522.
